Organism: Punica granatum
Source: MapMan bin assignment (PLAZA 5.0)

Genes assigned to this bin (1):
- PGR083G2076

MapMan bin: Protein homeostasis > autophagy > nucleation complexes > complex-II component VPS38/UVRAG
Identifier: 19.3.2.6
Parent bin: Protein homeostasis > autophagy > nucleation complexes
